Pathway: Non-homologous end-joining - Auxenochlorella protothecoides
KEGG pathway apro03450
Organism: Auxenochlorella protothecoides (Eukaryotes > Plants > Green algae > Trebouxiophyceae)
The steps and any description are KEGG's general ones. This genome's genes are matched to them by orthology.
Class: Genetic Information Processing > Replication and repair

Nonhomologous end joining (NHEJ) eliminates DNA double-strand breaks (DSBs) by direct ligation. NHEJ involves binding of the KU heterodimer to double-stranded DNA ends, recruitment of DNA-PKcs (MRX complex in yeast), processing of ends, and recruitment of the DNA ligase IV (LIG4)-XRCC4 complex, which brings about ligation. A recent study shows that bacteria accomplish NHEJ using just two proteins (Ku and DNA ligase), whereas eukaryotes require many factors. NHEJ repairs DSBs at all stages of the cell cycle, bringing about the ligation of two DNA DSBs without the need for sequence homology, and so is error-prone.

Genes
* F751_2729: DNA polymerase lambda [K03512; EC 2.7.7.7, 4.2.99.-]
* F751_3129: DNA ligase 4 [K10777; EC 6.5.1.1]
* F751_6360: Double-strand break repair protein MRE11 [K10865]
* F751_4969: Flap endonuclease 1 [K04799; EC 3.1.-.-]
